Organism: Coemansia reversa NRRL 1564. Proteins placed by automatic annotation (unreviewed entries).

Sub-pathway: L-alpha-aminoadipate from 2-oxoglutarate
Step 1 of 5: homocitrate synthase (EC 2.3.3.14). Genes: COEREDRAFT_44415 (A0A2G5B9F3)
  acetyl-CoA + 2-oxoglutarate + H2O = (2R)-homocitrate + CoA + H(+) [RHEA:12929]
Step 3 of 5: homoaconitate hydratase (EC 4.2.1.36). Genes: COEREDRAFT_44175 (A0A2G5BA04)
  (2R,3S)-homoisocitrate = cis-homoaconitate + H2O [RHEA:15485]

Sub-pathway: L-lysine from L-alpha-aminoadipate (fungal route)
Step 1 of 3: L-aminoadipate-semialdehyde dehydrogenase (EC 1.2.1.31); L-2-aminoadipate reductase (EC 1.2.1.95). Genes: COEREDRAFT_39978 (A0A2G5BFZ5)
  (S)-2-amino-6-oxohexanoate + NAD(+) + H2O = L-2-aminoadipate + NADH + 2 H(+) [RHEA:12308]
  (S)-2-amino-6-oxohexanoate + AMP + diphosphate + NADP(+) = L-2-aminoadipate + NADPH + ATP + H(+) [RHEA:46936]
  (S)-2-amino-6-oxohexanoate + NADP(+) + H2O = L-2-aminoadipate + NADPH + 2 H(+) [RHEA:12304]
Step 3 of 3: saccharopine dehydrogenase (NAD(+), L-lysine-forming) (EC 1.5.1.7). Genes: COEREDRAFT_82415 (A0A2G5B7H9)
  L-saccharopine + NAD(+) + H2O = L-lysine + 2-oxoglutarate + NADH + H(+) [RHEA:12440]

Pathway: L-lysine biosynthesis via AAA pathway (amino-acid biosynthesis) in Coemansia reversa NRRL 1564.
